UDP-N-acetyl-alpha-D-glucosamine biosynthesis in Acetobacter syzygii

Class: Nucleotide-sugar biosynthesis. Proteins placed by automatic annotation (unreviewed entries).

Sub-pathway: UDP-N-acetyl-alpha-D-glucosamine from N-acetyl-alpha-D-glucosamine 1-phosphate
Step 1 of 1: UDP-N-acetylglucosamine diphosphorylase (EC 2.7.7.23); glucosamine-1-phosphate N-acetyltransferase (EC 2.3.1.157). Genes: glmU (B9K05_07305, A0A270BMN3)
  N-acetyl-alpha-D-glucosamine 1-phosphate + UTP + H(+) = UDP-N-acetyl-alpha-D-glucosamine + diphosphate [RHEA:13509]
  alpha-D-glucosamine 1-phosphate + acetyl-CoA = N-acetyl-alpha-D-glucosamine 1-phosphate + CoA + H(+) [RHEA:13725]
